thioredoxin pathway

Organism: Manihot esculenta
Source: CassavaCyc enzyme list, placed on PMN pathways by enzyme name (computationally predicted pathway/genome database)

Identifier: THIOREDOX-PWY
Pathway class: Reductant Biosynthesis
Evidence in the reference record: experimental

Summary (from the reference record of this pathway):
General background: Thioredoxins are ubiquitous small proteins, i.e. thiol:disulfide oxidoreductases, which contain a reactive disulfide bridge. Therefore reduced thioredoxins have the ability to regulate a vast number of physiological functions by reducing disulfide bridges on target proteins. The so oxidized thiredoxins are then reduced back by thioredoxin reductases; the cyclic process referred to as thioredoxin system [PMID 15012197]. Thioredoxins are found in different cellular components such as cytosol (TRXh), mitochondria and chloroplasts (TRXm, f, x and y). Those thioredoxins are reduced by different electron donor systems; the chloroplastic thioredoxins using ferredoxin and the cytosolic/mitochondrial thioredoxins NADPH as electron source [PMID 15642341]. About the pathway: Two genes (NTRA, NTRB) encoding cytosolic and mitochondrial isoforms of thioredoxin disulfide reductase have been identified and partially characterized in Arabidopsis thaliana [PMID 8308900]. Using knock-out mutants of Arabidopsis the two genes have been shown to both express two splice variants each, encoding for cytosolic and mitochondrial isoforms. The results indicate that NTRA codes mainly for the cytosolic isoform and NTRB represents the major mitochondrial form [PMID 8308900] [PMID 15642341]. Recently a third isoform NTRC has been identified in rice which counterpart in Arabidopsis thaliana appears to be involved in plant protection against oxidative stress [PMID 15292215].

Reaction steps:
1. an oxidized thioredoxin + NADPH + H+ => a reduced thioredoxin + NADP+ (EC 1.8.1.9; THIOREDOXIN-REDUCT-NADPH-RXN)
   enzyme: thioredoxin reductase, encoded by Manes.10G049200, Manes.15G124000, Manes.05G066700, Manes.05G066900, Manes.05G067000, Manes.15G166800, Manes.11G083800, Manes.16G032700, Manes.12G007000, Manes.06G000500, Manes.13G007200, Manes.17G050200, Manes.03G192100, Manes.13G042100, Manes.09G020100, Manes.13G141400, Manes.01G141700, Manes.01G157600, Manes.04G095400, Manes.14G063900, Manes.01G214700, Manes.01G214800, Manes.01G215000, Manes.01G215100, Manes.15G015500, Manes.15G015600, Manes.04G117000, Manes.06G106400, Manes.08G051700
   follows step 2
2. a reduced thioredoxin + an oxidized electron carrier => an oxidized thioredoxin + a reduced two electron carrier (THIOREDOXIN-RXN)
   no enzyme is linked to this step in the database

Genes (29): Manes.10G049200, Manes.15G124000, Manes.05G066700, Manes.05G066900, Manes.05G067000, Manes.15G166800, Manes.11G083800, Manes.16G032700, Manes.12G007000, Manes.06G000500, Manes.13G007200, Manes.17G050200, Manes.03G192100, Manes.13G042100, Manes.09G020100, Manes.13G141400, Manes.01G141700, Manes.01G157600, Manes.04G095400, Manes.14G063900, Manes.01G214700, Manes.01G214800, Manes.01G215000, Manes.01G215100, Manes.15G015500, Manes.15G015600, Manes.04G117000, Manes.06G106400, Manes.08G051700
